# Vesicle trafficking > Golgi-ER retrograde trafficking > Coat protein I (COPI) coatomer machinery > coat protein complex > cargo adaptor F-subcomplex > subunit gamma

Organism: Triticum turgidum
Source: MapMan bin assignment (PLAZA 5.0)

Genes assigned to this bin (4):
TRITD1Av1G101210, TRITD1Bv1G103100, TRITD4Av1G028190, TRITD4Bv1G141400

Identifier: 22.2.1.1.4.2
Parent bin: Vesicle trafficking > Golgi-ER retrograde trafficking > Coat protein I (COPI) coatomer machinery > coat protein complex > cargo adaptor F-subcomplex
